Fatty acid beta-oxidation in Nomascus leucogenys

Class: Lipid metabolism. Proteins placed by automatic annotation (unreviewed entries).

Member: carnitine O-palmitoyltransferase (EC 2.3.1.21). Genes: CPT1A (M3Z9V2), CPT1B (A0A2I3H011)
  (R)-carnitine + hexadecanoyl-CoA = O-hexadecanoyl-(R)-carnitine + CoA [RHEA:12661]
Member: carnitine O-palmitoyltransferase (EC 2.3.1.21); carnitine O-octanoyltransferase (EC 2.3.1.137). Genes: CPT2 (G1S8L6)
  (R)-carnitine + hexadecanoyl-CoA = O-hexadecanoyl-(R)-carnitine + CoA [RHEA:12661]
  octanoyl-CoA + (R)-carnitine = O-octanoyl-(R)-carnitine + CoA [RHEA:17177]
  4,8-dimethylnonanoyl-CoA + (R)-carnitine = O-4,8-dimethylnonanoyl-(R)-carnitine + CoA [RHEA:44860]
  dodecanoyl-CoA + (R)-carnitine = O-dodecanoyl-R-carnitine + CoA [RHEA:40279]
  tetradecanoyl-CoA + (R)-carnitine = O-tetradecanoyl-(R)-carnitine + CoA [RHEA:44832]
  (9Z)-tetradecenoyl-CoA + (R)-carnitine = O-(9Z)-tetradecenoyl-(R)-carnitine + CoA [RHEA:44848]
  decanoyl-CoA + (R)-carnitine = O-decanoyl-(R)-carnitine + CoA [RHEA:44828]
  (R)-carnitine + octadecanoyl-CoA = O-octadecanoyl-(R)-carnitine + CoA [RHEA:44840]
  eicosanoyl-CoA + (R)-carnitine = O-eicosanoyl-(R)-carnitine + CoA [RHEA:44844]
  (5Z)-tetradecenoyl-CoA + (R)-carnitine = O-(5Z)-tetradecenoyl-(R)-carnitine + CoA [RHEA:44852]
  (R)-carnitine + (9Z)-octadecenoyl-CoA = O-(9Z)-octadecenoyl-(R)-carnitine + CoA [RHEA:44856]
Member: carnitine O-palmitoyltransferase (EC 2.3.1.21). Genes: CPT1B (G1QJR8)
  (R)-carnitine + hexadecanoyl-CoA = O-hexadecanoyl-(R)-carnitine + CoA [RHEA:12661]
  4,8-dimethylnonanoyl-CoA + (R)-carnitine = O-4,8-dimethylnonanoyl-(R)-carnitine + CoA [RHEA:44860]
Member: enoyl-CoA hydratase (EC 4.2.1.17); long-chain-3-hydroxyacyl-CoA dehydrogenase (EC 1.1.1.211). Genes: LOC100593214 (A0A2I3HV52)
  a (3S)-3-hydroxyacyl-CoA = a (2E)-enoyl-CoA + H2O [RHEA:16105]
  a 4-saturated-(3S)-3-hydroxyacyl-CoA = a (3E)-enoyl-CoA + H2O [RHEA:20724]
  (3S)-hydroxyhexadecanoyl-CoA + NAD(+) = 3-oxohexadecanoyl-CoA + NADH + H(+) [RHEA:31159]
  (3S)-hydroxydecanoyl-CoA + NAD(+) = 3-oxodecanoyl-CoA + NADH + H(+) [RHEA:31187]
  (3S)-hydroxyhexadecanoyl-CoA = (2E)-hexadecenoyl-CoA + H2O [RHEA:31163]
  (3S)-hydroxyoctanoyl-CoA + NAD(+) = 3-oxooctanoyl-CoA + NADH + H(+) [RHEA:31195]
  (3S)-hydroxytetradecanoyl-CoA + NAD(+) = 3-oxotetradecanoyl-CoA + NADH + H(+) [RHEA:31167]
  (3S)-hydroxyoctanoyl-CoA = (2E)-octenoyl-CoA + H2O [RHEA:31199]
  (3S)-3-hydroxydodecanoyl-CoA = (2E)-dodecenoyl-CoA + H2O [RHEA:31075]
  (3S)-3-hydroxydodecanoyl-CoA + NAD(+) = 3-oxododecanoyl-CoA + NADH + H(+) [RHEA:31179]
  1'-[1,2-di-(9Z,12Z-octadecadienoyl)-sn-glycero-3-phospho]-3'-[1-(9Z,12Z-octadecadienoyl)-sn-glycero-3-phospho]-glycerol + hexadecanoyl-CoA = 1'-[1,2-di-(9Z,12Z-octadecadienoyl)-sn-glycero-3-phospho]-3'-[1-(9Z,12Z-octadecadienoyl)-2-hexadecanoyl-sn-glycero-3-phospho]-glycerol + CoA [RHEA:43680]
  1'-[1,2-di-(9Z,12Z-octadecadienoyl)-sn-glycero-3-phospho]-3'-[1-(9Z,12Z-octadecadienoyl)-sn-glycero-3-phospho]-glycerol + (9Z)-octadecenoyl-CoA = 1'-[1,2-di-(9Z,12Z-octadecadienoyl)-sn-glycero-3-phospho]-3'-[1-(9Z,12Z-octadecadienoyl)-2-(9Z-octadecenoyl)-sn-glycero-3-phospho]-glycerol + CoA [RHEA:43676]
  a long-chain (3S)-3-hydroxy fatty acyl-CoA + NAD(+) = a long-chain 3-oxo-fatty acyl-CoA + NADH + H(+) [RHEA:52656]
  1'-[1,2-di-(9Z,12Z-octadecadienoyl)-sn-glycero-3-phospho]-3'-[1-(9Z,12Z-octadecadienoyl)-sn-glycero-3-phospho]-glycerol + (9Z,12Z)-octadecadienoyl-CoA = 1',3'-bis-[1,2-di-(9Z,12Z-octadecadienoyl)-sn-glycero-3-phospho]-glycerol + CoA [RHEA:43672]
Member: enoyl-CoA hydratase (EC 4.2.1.17); long-chain-3-hydroxyacyl-CoA dehydrogenase (EC 1.1.1.211). Genes: LOC100603080 (A0A2I3GZW5)
  a (3S)-3-hydroxyacyl-CoA = a (2E)-enoyl-CoA + H2O [RHEA:16105]
  a 4-saturated-(3S)-3-hydroxyacyl-CoA = a (3E)-enoyl-CoA + H2O [RHEA:20724]
  (3S)-hydroxyhexadecanoyl-CoA + NAD(+) = 3-oxohexadecanoyl-CoA + NADH + H(+) [RHEA:31159]
  (3S)-hydroxydecanoyl-CoA + NAD(+) = 3-oxodecanoyl-CoA + NADH + H(+) [RHEA:31187]
  (3S)-hydroxyhexadecanoyl-CoA = (2E)-hexadecenoyl-CoA + H2O [RHEA:31163]
  (3S)-hydroxyoctanoyl-CoA + NAD(+) = 3-oxooctanoyl-CoA + NADH + H(+) [RHEA:31195]
  (3S)-hydroxytetradecanoyl-CoA + NAD(+) = 3-oxotetradecanoyl-CoA + NADH + H(+) [RHEA:31167]
  (3S)-hydroxyoctanoyl-CoA = (2E)-octenoyl-CoA + H2O [RHEA:31199]
  (3S)-3-hydroxydodecanoyl-CoA + NAD(+) = 3-oxododecanoyl-CoA + NADH + H(+) [RHEA:31179]
  (3S)-3-hydroxydodecanoyl-CoA = (2E)-dodecenoyl-CoA + H2O [RHEA:31075]
  a long-chain (3S)-3-hydroxy fatty acyl-CoA + NAD(+) = a long-chain 3-oxo-fatty acyl-CoA + NADH + H(+) [RHEA:52656]
  1'-[1,2-di-(9Z,12Z-octadecadienoyl)-sn-glycero-3-phospho]-3'-[1-(9Z,12Z-octadecadienoyl)-sn-glycero-3-phospho]-glycerol + hexadecanoyl-CoA = 1'-[1,2-di-(9Z,12Z-octadecadienoyl)-sn-glycero-3-phospho]-3'-[1-(9Z,12Z-octadecadienoyl)-2-hexadecanoyl-sn-glycero-3-phospho]-glycerol + CoA [RHEA:43680]
  1'-[1,2-di-(9Z,12Z-octadecadienoyl)-sn-glycero-3-phospho]-3'-[1-(9Z,12Z-octadecadienoyl)-sn-glycero-3-phospho]-glycerol + (9Z)-octadecenoyl-CoA = 1'-[1,2-di-(9Z,12Z-octadecadienoyl)-sn-glycero-3-phospho]-3'-[1-(9Z,12Z-octadecadienoyl)-2-(9Z-octadecenoyl)-sn-glycero-3-phospho]-glycerol + CoA [RHEA:43676]
  1'-[1,2-di-(9Z,12Z-octadecadienoyl)-sn-glycero-3-phospho]-3'-[1-(9Z,12Z-octadecadienoyl)-sn-glycero-3-phospho]-glycerol + (9Z,12Z)-octadecadienoyl-CoA = 1',3'-bis-[1,2-di-(9Z,12Z-octadecadienoyl)-sn-glycero-3-phospho]-glycerol + CoA [RHEA:43672]
Member: enoyl-CoA hydratase (EC 4.2.1.17); long-chain-3-hydroxyacyl-CoA dehydrogenase (EC 1.1.1.211). Genes: HADHA (G1QMB6)
  a (3S)-3-hydroxyacyl-CoA = a (2E)-enoyl-CoA + H2O [RHEA:16105]
  a 4-saturated-(3S)-3-hydroxyacyl-CoA = a (3E)-enoyl-CoA + H2O [RHEA:20724]
  (3S)-hydroxyhexadecanoyl-CoA + NAD(+) = 3-oxohexadecanoyl-CoA + NADH + H(+) [RHEA:31159]
  (3S)-hydroxydecanoyl-CoA + NAD(+) = 3-oxodecanoyl-CoA + NADH + H(+) [RHEA:31187]
  (3S)-hydroxyhexadecanoyl-CoA = (2E)-hexadecenoyl-CoA + H2O [RHEA:31163]
  (3S)-hydroxyoctanoyl-CoA + NAD(+) = 3-oxooctanoyl-CoA + NADH + H(+) [RHEA:31195]
  (3S)-3-hydroxydodecanoyl-CoA + NAD(+) = 3-oxododecanoyl-CoA + NADH + H(+) [RHEA:31179]
  (3S)-hydroxyoctanoyl-CoA = (2E)-octenoyl-CoA + H2O [RHEA:31199]
  (3S)-hydroxytetradecanoyl-CoA + NAD(+) = 3-oxotetradecanoyl-CoA + NADH + H(+) [RHEA:31167]
  (3S)-3-hydroxydodecanoyl-CoA = (2E)-dodecenoyl-CoA + H2O [RHEA:31075]
  1'-[1,2-di-(9Z,12Z-octadecadienoyl)-sn-glycero-3-phospho]-3'-[1-(9Z,12Z-octadecadienoyl)-sn-glycero-3-phospho]-glycerol + (9Z,12Z)-octadecadienoyl-CoA = 1',3'-bis-[1,2-di-(9Z,12Z-octadecadienoyl)-sn-glycero-3-phospho]-glycerol + CoA [RHEA:43672]
  a long-chain (3S)-3-hydroxy fatty acyl-CoA + NAD(+) = a long-chain 3-oxo-fatty acyl-CoA + NADH + H(+) [RHEA:52656]
  1'-[1,2-di-(9Z,12Z-octadecadienoyl)-sn-glycero-3-phospho]-3'-[1-(9Z,12Z-octadecadienoyl)-sn-glycero-3-phospho]-glycerol + (9Z)-octadecenoyl-CoA = 1'-[1,2-di-(9Z,12Z-octadecadienoyl)-sn-glycero-3-phospho]-3'-[1-(9Z,12Z-octadecadienoyl)-2-(9Z-octadecenoyl)-sn-glycero-3-phospho]-glycerol + CoA [RHEA:43676]
  1'-[1,2-di-(9Z,12Z-octadecadienoyl)-sn-glycero-3-phospho]-3'-[1-(9Z,12Z-octadecadienoyl)-sn-glycero-3-phospho]-glycerol + hexadecanoyl-CoA = 1'-[1,2-di-(9Z,12Z-octadecadienoyl)-sn-glycero-3-phospho]-3'-[1-(9Z,12Z-octadecadienoyl)-2-hexadecanoyl-sn-glycero-3-phospho]-glycerol + CoA [RHEA:43680]
Member: enoyl-CoA hydratase (EC 4.2.1.17); long-chain-3-hydroxyacyl-CoA dehydrogenase (EC 1.1.1.211). Genes: ENSNLEG00000034714.1 (A0A2I3G2T1)
  a (3S)-3-hydroxyacyl-CoA = a (2E)-enoyl-CoA + H2O [RHEA:16105]
  a 4-saturated-(3S)-3-hydroxyacyl-CoA = a (3E)-enoyl-CoA + H2O [RHEA:20724]
  (3S)-hydroxyhexadecanoyl-CoA + NAD(+) = 3-oxohexadecanoyl-CoA + NADH + H(+) [RHEA:31159]
  (3S)-hydroxydecanoyl-CoA + NAD(+) = 3-oxodecanoyl-CoA + NADH + H(+) [RHEA:31187]
  (3S)-hydroxyoctanoyl-CoA + NAD(+) = 3-oxooctanoyl-CoA + NADH + H(+) [RHEA:31195]
  (3S)-hydroxyhexadecanoyl-CoA = (2E)-hexadecenoyl-CoA + H2O [RHEA:31163]
  (3S)-3-hydroxydodecanoyl-CoA + NAD(+) = 3-oxododecanoyl-CoA + NADH + H(+) [RHEA:31179]
  (3S)-hydroxyoctanoyl-CoA = (2E)-octenoyl-CoA + H2O [RHEA:31199]
  (3S)-hydroxytetradecanoyl-CoA + NAD(+) = 3-oxotetradecanoyl-CoA + NADH + H(+) [RHEA:31167]
  (3S)-3-hydroxydodecanoyl-CoA = (2E)-dodecenoyl-CoA + H2O [RHEA:31075]
  a long-chain (3S)-3-hydroxy fatty acyl-CoA + NAD(+) = a long-chain 3-oxo-fatty acyl-CoA + NADH + H(+) [RHEA:52656]
  1'-[1,2-di-(9Z,12Z-octadecadienoyl)-sn-glycero-3-phospho]-3'-[1-(9Z,12Z-octadecadienoyl)-sn-glycero-3-phospho]-glycerol + (9Z)-octadecenoyl-CoA = 1'-[1,2-di-(9Z,12Z-octadecadienoyl)-sn-glycero-3-phospho]-3'-[1-(9Z,12Z-octadecadienoyl)-2-(9Z-octadecenoyl)-sn-glycero-3-phospho]-glycerol + CoA [RHEA:43676]
  1'-[1,2-di-(9Z,12Z-octadecadienoyl)-sn-glycero-3-phospho]-3'-[1-(9Z,12Z-octadecadienoyl)-sn-glycero-3-phospho]-glycerol + hexadecanoyl-CoA = 1'-[1,2-di-(9Z,12Z-octadecadienoyl)-sn-glycero-3-phospho]-3'-[1-(9Z,12Z-octadecadienoyl)-2-hexadecanoyl-sn-glycero-3-phospho]-glycerol + CoA [RHEA:43680]
  1'-[1,2-di-(9Z,12Z-octadecadienoyl)-sn-glycero-3-phospho]-3'-[1-(9Z,12Z-octadecadienoyl)-sn-glycero-3-phospho]-glycerol + (9Z,12Z)-octadecadienoyl-CoA = 1',3'-bis-[1,2-di-(9Z,12Z-octadecadienoyl)-sn-glycero-3-phospho]-glycerol + CoA [RHEA:43672]
Member: enoyl-CoA hydratase (EC 4.2.1.17); long-chain-3-hydroxyacyl-CoA dehydrogenase (EC 1.1.1.211). Genes: LOC100603080 (A0A2I3GN49)
  a (3S)-3-hydroxyacyl-CoA = a (2E)-enoyl-CoA + H2O [RHEA:16105]
  a 4-saturated-(3S)-3-hydroxyacyl-CoA = a (3E)-enoyl-CoA + H2O [RHEA:20724]
  (3S)-hydroxyhexadecanoyl-CoA + NAD(+) = 3-oxohexadecanoyl-CoA + NADH + H(+) [RHEA:31159]
  (3S)-hydroxydecanoyl-CoA + NAD(+) = 3-oxodecanoyl-CoA + NADH + H(+) [RHEA:31187]
  (3S)-hydroxyoctanoyl-CoA + NAD(+) = 3-oxooctanoyl-CoA + NADH + H(+) [RHEA:31195]
  (3S)-hydroxyhexadecanoyl-CoA = (2E)-hexadecenoyl-CoA + H2O [RHEA:31163]
  (3S)-hydroxyoctanoyl-CoA = (2E)-octenoyl-CoA + H2O [RHEA:31199]
  (3S)-3-hydroxydodecanoyl-CoA + NAD(+) = 3-oxododecanoyl-CoA + NADH + H(+) [RHEA:31179]
  (3S)-hydroxytetradecanoyl-CoA + NAD(+) = 3-oxotetradecanoyl-CoA + NADH + H(+) [RHEA:31167]
  (3S)-3-hydroxydodecanoyl-CoA = (2E)-dodecenoyl-CoA + H2O [RHEA:31075]
  a long-chain (3S)-3-hydroxy fatty acyl-CoA + NAD(+) = a long-chain 3-oxo-fatty acyl-CoA + NADH + H(+) [RHEA:52656]
  1'-[1,2-di-(9Z,12Z-octadecadienoyl)-sn-glycero-3-phospho]-3'-[1-(9Z,12Z-octadecadienoyl)-sn-glycero-3-phospho]-glycerol + (9Z)-octadecenoyl-CoA = 1'-[1,2-di-(9Z,12Z-octadecadienoyl)-sn-glycero-3-phospho]-3'-[1-(9Z,12Z-octadecadienoyl)-2-(9Z-octadecenoyl)-sn-glycero-3-phospho]-glycerol + CoA [RHEA:43676]
  1'-[1,2-di-(9Z,12Z-octadecadienoyl)-sn-glycero-3-phospho]-3'-[1-(9Z,12Z-octadecadienoyl)-sn-glycero-3-phospho]-glycerol + (9Z,12Z)-octadecadienoyl-CoA = 1',3'-bis-[1,2-di-(9Z,12Z-octadecadienoyl)-sn-glycero-3-phospho]-glycerol + CoA [RHEA:43672]
  1'-[1,2-di-(9Z,12Z-octadecadienoyl)-sn-glycero-3-phospho]-3'-[1-(9Z,12Z-octadecadienoyl)-sn-glycero-3-phospho]-glycerol + hexadecanoyl-CoA = 1'-[1,2-di-(9Z,12Z-octadecadienoyl)-sn-glycero-3-phospho]-3'-[1-(9Z,12Z-octadecadienoyl)-2-hexadecanoyl-sn-glycero-3-phospho]-glycerol + CoA [RHEA:43680]
Member: enoyl-CoA hydratase (EC 4.2.1.17); long-chain-3-hydroxyacyl-CoA dehydrogenase (EC 1.1.1.211). Genes: LOC100593214 (A0A2I3GIF0)
  a (3S)-3-hydroxyacyl-CoA = a (2E)-enoyl-CoA + H2O [RHEA:16105]
  a 4-saturated-(3S)-3-hydroxyacyl-CoA = a (3E)-enoyl-CoA + H2O [RHEA:20724]
  (3S)-hydroxyhexadecanoyl-CoA + NAD(+) = 3-oxohexadecanoyl-CoA + NADH + H(+) [RHEA:31159]
  (3S)-hydroxydecanoyl-CoA + NAD(+) = 3-oxodecanoyl-CoA + NADH + H(+) [RHEA:31187]
  (3S)-hydroxyoctanoyl-CoA + NAD(+) = 3-oxooctanoyl-CoA + NADH + H(+) [RHEA:31195]
  (3S)-hydroxyhexadecanoyl-CoA = (2E)-hexadecenoyl-CoA + H2O [RHEA:31163]
  (3S)-hydroxyoctanoyl-CoA = (2E)-octenoyl-CoA + H2O [RHEA:31199]
  (3S)-3-hydroxydodecanoyl-CoA + NAD(+) = 3-oxododecanoyl-CoA + NADH + H(+) [RHEA:31179]
  (3S)-hydroxytetradecanoyl-CoA + NAD(+) = 3-oxotetradecanoyl-CoA + NADH + H(+) [RHEA:31167]
  (3S)-3-hydroxydodecanoyl-CoA = (2E)-dodecenoyl-CoA + H2O [RHEA:31075]
  a long-chain (3S)-3-hydroxy fatty acyl-CoA + NAD(+) = a long-chain 3-oxo-fatty acyl-CoA + NADH + H(+) [RHEA:52656]
  1'-[1,2-di-(9Z,12Z-octadecadienoyl)-sn-glycero-3-phospho]-3'-[1-(9Z,12Z-octadecadienoyl)-sn-glycero-3-phospho]-glycerol + hexadecanoyl-CoA = 1'-[1,2-di-(9Z,12Z-octadecadienoyl)-sn-glycero-3-phospho]-3'-[1-(9Z,12Z-octadecadienoyl)-2-hexadecanoyl-sn-glycero-3-phospho]-glycerol + CoA [RHEA:43680]
  1'-[1,2-di-(9Z,12Z-octadecadienoyl)-sn-glycero-3-phospho]-3'-[1-(9Z,12Z-octadecadienoyl)-sn-glycero-3-phospho]-glycerol + (9Z,12Z)-octadecadienoyl-CoA = 1',3'-bis-[1,2-di-(9Z,12Z-octadecadienoyl)-sn-glycero-3-phospho]-glycerol + CoA [RHEA:43672]
  1'-[1,2-di-(9Z,12Z-octadecadienoyl)-sn-glycero-3-phospho]-3'-[1-(9Z,12Z-octadecadienoyl)-sn-glycero-3-phospho]-glycerol + (9Z)-octadecenoyl-CoA = 1'-[1,2-di-(9Z,12Z-octadecadienoyl)-sn-glycero-3-phospho]-3'-[1-(9Z,12Z-octadecadienoyl)-2-(9Z-octadecenoyl)-sn-glycero-3-phospho]-glycerol + CoA [RHEA:43676]
Member: enoyl-CoA hydratase (EC 4.2.1.17); 3-hydroxyacyl-CoA dehydrogenase (EC 1.1.1.35); Delta(3)-Delta(2)-enoyl-CoA isomerase (EC 5.3.3.8). Genes: EHHADH (G1R3S4)
  a (3S)-3-hydroxyacyl-CoA = a (2E)-enoyl-CoA + H2O [RHEA:16105]
  a (3S)-3-hydroxyacyl-CoA + NAD(+) = a 3-oxoacyl-CoA + NADH + H(+) [RHEA:22432]
  a 4-saturated-(3S)-3-hydroxyacyl-CoA = a (3E)-enoyl-CoA + H2O [RHEA:20724]
  a (3E)-enoyl-CoA = a 4-saturated (2E)-enoyl-CoA [RHEA:45228]
  a (3Z)-enoyl-CoA = a 4-saturated (2E)-enoyl-CoA [RHEA:45900]
  (3S)-hydroxyhexadecanoyl-CoA + NAD(+) = 3-oxohexadecanoyl-CoA + NADH + H(+) [RHEA:31159]
  (3S)-hydroxyhexanoyl-CoA = (2E)-hexenoyl-CoA + H2O [RHEA:30547]
  (3S)-hydroxydecanoyl-CoA = (2E)-decenoyl-CoA + H2O [RHEA:31191]
  (3S)-hydroxydecanoyl-CoA + NAD(+) = 3-oxodecanoyl-CoA + NADH + H(+) [RHEA:31187]
  (3E)-decenoyl-CoA = (2E)-decenoyl-CoA [RHEA:45752]
  (3E)-hexenoyl-CoA = (2E)-hexenoyl-CoA [RHEA:45736]
  (3S)-hydroxyhexadecanoyl-CoA = (2E)-hexadecenoyl-CoA + H2O [RHEA:31163]
  (3Z)-hexenoyl-CoA = (2E)-hexenoyl-CoA [RHEA:45748]
  (3E,5Z)-tetradecadienoyl-CoA = (2E,5Z)-tetradecadienoyl-CoA [RHEA:47464]
  (3E,5Z)-octadienoyl-CoA = (2E,5Z)-octadienoyl-CoA [RHEA:49932]
  (2E)-hexadecenedioyl-CoA + H2O = (3S)-hydroxyhexadecanedioyl-CoA [RHEA:40259]
  (2S,3S)-3-hydroxy-2-methylbutanoyl-CoA = (2E)-2-methylbut-2-enoyl-CoA + H2O [RHEA:31119]
  (3S)-hydroxyhexadecanedioyl-CoA + NAD(+) = 3-oxohexadecanedioyl-CoA + NADH + H(+) [RHEA:40267]
Member: enoyl-CoA hydratase (EC 4.2.1.17); 3-hydroxyacyl-CoA dehydrogenase (EC 1.1.1.35); Delta(3)-Delta(2)-enoyl-CoA isomerase (EC 5.3.3.8). Genes: EHHADH (A0A2I3FVY2)
  a (3S)-3-hydroxyacyl-CoA = a (2E)-enoyl-CoA + H2O [RHEA:16105]
  a (3S)-3-hydroxyacyl-CoA + NAD(+) = a 3-oxoacyl-CoA + NADH + H(+) [RHEA:22432]
  a 4-saturated-(3S)-3-hydroxyacyl-CoA = a (3E)-enoyl-CoA + H2O [RHEA:20724]
  a (3E)-enoyl-CoA = a 4-saturated (2E)-enoyl-CoA [RHEA:45228]
  a (3Z)-enoyl-CoA = a 4-saturated (2E)-enoyl-CoA [RHEA:45900]
  (3S)-hydroxyhexadecanoyl-CoA + NAD(+) = 3-oxohexadecanoyl-CoA + NADH + H(+) [RHEA:31159]
  (3S)-hydroxyhexanoyl-CoA = (2E)-hexenoyl-CoA + H2O [RHEA:30547]
  (3S)-hydroxydecanoyl-CoA = (2E)-decenoyl-CoA + H2O [RHEA:31191]
  (3S)-hydroxydecanoyl-CoA + NAD(+) = 3-oxodecanoyl-CoA + NADH + H(+) [RHEA:31187]
  (3E)-decenoyl-CoA = (2E)-decenoyl-CoA [RHEA:45752]
  (3E)-hexenoyl-CoA = (2E)-hexenoyl-CoA [RHEA:45736]
  (3S)-hydroxyhexadecanoyl-CoA = (2E)-hexadecenoyl-CoA + H2O [RHEA:31163]
  (3E,5Z)-octadienoyl-CoA = (2E,5Z)-octadienoyl-CoA [RHEA:49932]
  (3Z)-hexenoyl-CoA = (2E)-hexenoyl-CoA [RHEA:45748]
  (3E,5Z)-tetradecadienoyl-CoA = (2E,5Z)-tetradecadienoyl-CoA [RHEA:47464]
  (2E)-hexadecenedioyl-CoA + H2O = (3S)-hydroxyhexadecanedioyl-CoA [RHEA:40259]
  (2S,3S)-3-hydroxy-2-methylbutanoyl-CoA = (2E)-2-methylbut-2-enoyl-CoA + H2O [RHEA:31119]
  (3S)-hydroxyhexadecanedioyl-CoA + NAD(+) = 3-oxohexadecanedioyl-CoA + NADH + H(+) [RHEA:40267]
Member: carnitine O-octanoyltransferase (EC 2.3.1.137). Genes: CROT (G1RY76)
  octanoyl-CoA + (R)-carnitine = O-octanoyl-(R)-carnitine + CoA [RHEA:17177]
  4,8-dimethylnonanoyl-CoA + (R)-carnitine = O-4,8-dimethylnonanoyl-(R)-carnitine + CoA [RHEA:44860]
Member: enoyl-CoA hydratase 2 (EC 4.2.1.119); (3R)-hydroxyacyl-CoA dehydrogenase (EC 1.1.1.n12); 3alpha,7alpha,12alpha-trihydroxy-5beta-cholest-24-enoyl-CoA hydratase (EC 4.2.1.107). Genes: HSD17B4 (A0A2I3H226)
  a (3R)-3-hydroxyacyl-CoA = a (2E)-enoyl-CoA + H2O [RHEA:26526]
  a (3R)-3-hydroxyacyl-CoA + NAD(+) = a 3-oxoacyl-CoA + NADH + H(+) [RHEA:32711]
  (2E)-octenoyl-CoA + H2O = (3R)-hydroxyoctanoyl-CoA [RHEA:40187]
  (3R)-hydroxyhexadecanoyl-CoA + NAD(+) = 3-oxohexadecanoyl-CoA + NADH + H(+) [RHEA:40243]
  (2E)-hexadecenedioyl-CoA + H2O = (3R)-hydroxyhexadecanedioyl-CoA [RHEA:40255]
  (3R)-hydroxyhexadecanoyl-CoA = (2E)-hexadecenoyl-CoA + H2O [RHEA:39159]
  (3R)-hydroxyoctanoyl-CoA + NAD(+) = 3-oxooctanoyl-CoA + NADH + H(+) [RHEA:40191]
  (3R)-3-hydroxydecanoyl-CoA + NAD(+) = 3-oxodecanoyl-CoA + NADH + H(+) [RHEA:45832]
  (24R,25R)-3alpha,7alpha,12alpha,24-tetrahydroxy-5beta-cholestan-26-oyl-CoA + NAD(+) = 3alpha,7alpha,12alpha-trihydroxy-24-oxo-5beta-cholestan-26-oyl-CoA + NADH + H(+) [RHEA:47088]
  (3R)-hydroxyhexadecanedioyl-CoA + NAD(+) = 3-oxohexadecanedioyl-CoA + NADH + H(+) [RHEA:40263]
  (3R)-3-hydroxydecanoyl-CoA = (2E)-decenoyl-CoA + H2O [RHEA:45992]
  (24R,25R)-3alpha,7alpha,12alpha,24-tetrahydroxy-5beta-cholestan-26-oyl-CoA = (24E)-3alpha,7alpha,12alpha-trihydroxy-5beta-cholest-24-en-26-oyl-CoA + H2O [RHEA:18933]
Member: enoyl-CoA hydratase 2 (EC 4.2.1.119); (3R)-hydroxyacyl-CoA dehydrogenase (EC 1.1.1.n12); 3alpha,7alpha,12alpha-trihydroxy-5beta-cholest-24-enoyl-CoA hydratase (EC 4.2.1.107). Genes: HSD17B4 (G1RMN8)
  a (3R)-3-hydroxyacyl-CoA = a (2E)-enoyl-CoA + H2O [RHEA:26526]
  a (3R)-3-hydroxyacyl-CoA + NAD(+) = a 3-oxoacyl-CoA + NADH + H(+) [RHEA:32711]
  (2E)-hexadecenedioyl-CoA + H2O = (3R)-hydroxyhexadecanedioyl-CoA [RHEA:40255]
  (3R)-hydroxyhexadecanoyl-CoA + NAD(+) = 3-oxohexadecanoyl-CoA + NADH + H(+) [RHEA:40243]
  (3R)-3-hydroxydecanoyl-CoA + NAD(+) = 3-oxodecanoyl-CoA + NADH + H(+) [RHEA:45832]
  (2E)-octenoyl-CoA + H2O = (3R)-hydroxyoctanoyl-CoA [RHEA:40187]
  (24R,25R)-3alpha,7alpha,12alpha,24-tetrahydroxy-5beta-cholestan-26-oyl-CoA + NAD(+) = 3alpha,7alpha,12alpha-trihydroxy-24-oxo-5beta-cholestan-26-oyl-CoA + NADH + H(+) [RHEA:47088]
  (3R)-hydroxyhexadecanedioyl-CoA + NAD(+) = 3-oxohexadecanedioyl-CoA + NADH + H(+) [RHEA:40263]
  (24R,25R)-3alpha,7alpha,12alpha,24-tetrahydroxy-5beta-cholestan-26-oyl-CoA = (24E)-3alpha,7alpha,12alpha-trihydroxy-5beta-cholest-24-en-26-oyl-CoA + H2O [RHEA:18933]
  (3R)-hydroxyoctanoyl-CoA + NAD(+) = 3-oxooctanoyl-CoA + NADH + H(+) [RHEA:40191]
  (3R)-hydroxyhexadecanoyl-CoA = (2E)-hexadecenoyl-CoA + H2O [RHEA:39159]
  (3R)-3-hydroxydecanoyl-CoA = (2E)-decenoyl-CoA + H2O [RHEA:45992]
Member: enoyl-CoA hydratase 2 (EC 4.2.1.119); (3R)-hydroxyacyl-CoA dehydrogenase (EC 1.1.1.n12); 3alpha,7alpha,12alpha-trihydroxy-5beta-cholest-24-enoyl-CoA hydratase (EC 4.2.1.107). Genes: HSD17B4 (A0A2I3H0S3)
  a (3R)-3-hydroxyacyl-CoA = a (2E)-enoyl-CoA + H2O [RHEA:26526]
  a (3R)-3-hydroxyacyl-CoA + NAD(+) = a 3-oxoacyl-CoA + NADH + H(+) [RHEA:32711]
  (24R,25R)-3alpha,7alpha,12alpha,24-tetrahydroxy-5beta-cholestan-26-oyl-CoA + NAD(+) = 3alpha,7alpha,12alpha-trihydroxy-24-oxo-5beta-cholestan-26-oyl-CoA + NADH + H(+) [RHEA:47088]
  (3R)-hydroxyhexadecanedioyl-CoA + NAD(+) = 3-oxohexadecanedioyl-CoA + NADH + H(+) [RHEA:40263]
  (24R,25R)-3alpha,7alpha,12alpha,24-tetrahydroxy-5beta-cholestan-26-oyl-CoA = (24E)-3alpha,7alpha,12alpha-trihydroxy-5beta-cholest-24-en-26-oyl-CoA + H2O [RHEA:18933]
  (3R)-3-hydroxydecanoyl-CoA + NAD(+) = 3-oxodecanoyl-CoA + NADH + H(+) [RHEA:45832]
  (3R)-hydroxyoctanoyl-CoA + NAD(+) = 3-oxooctanoyl-CoA + NADH + H(+) [RHEA:40191]
  (2E)-octenoyl-CoA + H2O = (3R)-hydroxyoctanoyl-CoA [RHEA:40187]
  (3R)-hydroxyhexadecanoyl-CoA = (2E)-hexadecenoyl-CoA + H2O [RHEA:39159]
  (3R)-hydroxyhexadecanoyl-CoA + NAD(+) = 3-oxohexadecanoyl-CoA + NADH + H(+) [RHEA:40243]
  (3R)-3-hydroxydecanoyl-CoA = (2E)-decenoyl-CoA + H2O [RHEA:45992]
  (2E)-hexadecenedioyl-CoA + H2O = (3R)-hydroxyhexadecanedioyl-CoA [RHEA:40255]
Member. Genes: ENSNLEG00000005319.3 (G1QZR4)
  4,8-dimethylnonanoyl-CoA + (R)-carnitine = O-4,8-dimethylnonanoyl-(R)-carnitine + CoA [RHEA:44860]
Member. Genes: LOC100591453 (A0A2I3GCZ2)
  (3E,5Z,8Z,11Z,14Z)-eicosapentaenoyl-CoA = (2E,4E,8Z,11Z,14Z)-eicosapentaenoyl-CoA [RHEA:45224]
  (3E,5Z)-octadienoyl-CoA = (2E,4E)-octadienoyl-CoA [RHEA:45244]
Other members. Genes: LOC100591453 (G1S4F2)
